# Photosynthesis > photophosphorylation > photosystem II > photosynthetic acclimation > non-photochemical quenching (NPQ)

Organism: Capsicum annuum
Source: MapMan bin assignment (PLAZA 5.0)

Photosynthesis > photophosphorylation > photosystem II > photosynthetic acclimation > non-photochemical quenching (NPQ) > qE/qZ-type quenching (7):
CAN.G1040.10 CAN.G129.10 CAN.G134.169 CAN.G232.11 CAN.G29.20 CAN.G63.1 CAN.G660.9

Photosynthesis > photophosphorylation > photosystem II > photosynthetic acclimation > non-photochemical quenching (NPQ) > qH-type antenna quenching (3):
CAN.G379.22 CAN.G1076.24 CAN.G315.6

Identifier: 1.1.1.5.3
Parent bin: Photosynthesis > photophosphorylation > photosystem II > photosynthetic acclimation
Child terms with annotated genes: Photosynthesis > photophosphorylation > photosystem II > photosynthetic acclimation > non-photochemical quenching (NPQ) > qE/qZ-type quenching (7); Photosynthesis > photophosphorylation > photosystem II > photosynthetic acclimation > non-photochemical quenching (NPQ) > qH-type antenna quenching (3)
